# Peroxisome - Pseudolactococcus carnosus
KEGG pathway lcar04146
Organism: Pseudolactococcus carnosus (Prokaryotes > Bacteria > Bacilli > Pseudolactococcus)
Projected from a reference pathway through KEGG orthologs, so not all of it need apply to this organism.
Class: Cellular Processes > Transport and catabolism

Peroxisomes are essential organelles that play a key role in redox signalling and lipid homeostasis. They contribute to many crucial metabolic processes such as fatty acid oxidation, biosynthesis of ether lipids and free radical detoxification. The biogenesis of peroxisomes starts with the early peroxins PEX3, PEX16 and PEX19 and proceeds via several steps. The import of membrane proteins into peroxisomes needs PEX19 for recognition, targeting and insertion via docking at PEX3. Matrix proteins in the cytosol are recognized by peroxisomal targeting signals (PTS) and transported to the docking complex at the peroxisomal membrane. Peroxisomes' deficiencies lead to severe and often fatal inherited peroxisomal disorders (PD). PDs are usually classified in two groups. The first group is disorders of peroxisome biogenesis which include Zellweger syndrome, and the second group is single peroxisomal enzyme deficiencies.

## Genes
* BHS00_04875: NTP pyrophosphohydrolase [K03426; EC 3.6.1.22]
* BHS00_04435: isocitrate dehydrogenase (NADP(+)) [K00031; EC 1.1.1.42]
* BHS00_08085: superoxide dismutase [K04564; EC 1.15.1.1]
